Lyases: other lyases (EC 4.99) in the metabolic network rhea_ARCFU of Archaeoglobus fulgidus (strain ATCC 49558 / DSM 4304 / JCM 9628 / NBRC 100126 / VC-16)

- sirohydrochlorin cobaltochelatase: Cobalt-sirohydrochlorin <=> 6 H(+) + sirohydrochlorin + Co(2+) [generic compartment 1]. Genes: cbiX. EC 4.99.1.3
